Pathway: Streptomycin biosynthesis - Coprobacter secundus subsp. similis
KEGG pathway copr00521
Organism: Coprobacter secundus subsp. similis (Prokaryotes > Bacteria > Bacteroidota > Coprobacter)
Derived from the reference map by orthology, which does not show that the pathway is active here.
Class: Metabolism > Biosynthesis of other secondary metabolites

Streptomycin is an aminocyclitol-aminoglycoside antibiotic produced by Streptomyces griseus. Streptomycin consists of aminocyclitol (streptidine), 6-deoxyhexose (streptose), and N-methyl-L-glucosamine moieties, which are formed by independent biosynthetic pathways. All of the moieties are derived from D-glucose. The streptidine moiety is synthesized via myo-inositol, which is then oxidized at C-1 and transaminated to give scyllo-inosamine. After phosphorylation, the compound is transamidinated by arginine. The same procedure is repeated at the C-3 position. The streptose moiety is made from D-glucose via a dTDP-glucose pathway. The exact biosynthetic route for the N-methyl-L-glucosamine moiety is unknown, though the biosynthetic gene cluster have been proposed.

dTDP-L-Rha biosynthesis, Glc-1P => dTDP-L-Rha (module M00793, complete in this genome)
Step 1: D-Glucose 1-phosphate => dTDP-glucose. dTTP + D-Glucose 1-phosphate <=> Diphosphate + dTDP-glucose (R02328, EC 2.7.7.24). Catalysed by glucose-1-phosphate thymidylyltransferase: Cop2CBH44_14250, Cop2CBH44_15980.
Step 2: dTDP-glucose => dTDP-4-oxo-6-deoxy-D-glucose. dTDP-glucose <=> dTDP-4-oxo-6-deoxy-D-glucose + H2O (R06513, EC 4.2.1.46). Catalysed by dTDP-glucose 4,6-dehydratase: Cop2CBH44_14260.
Step 3: dTDP-4-oxo-6-deoxy-D-glucose <=> dTDP-4-dehydro-beta-L-rhamnose (R06514, EC 5.1.3.13). Catalysed by dTDP-4-dehydrorhamnose 3,5-epimerase: Cop2CBH44_20730.
Step 4: dTDP-4-dehydro-beta-L-rhamnose => dTDP-L-rhamnose. dTDP-L-rhamnose + NADP+ <=> dTDP-4-dehydro-beta-L-rhamnose + NADPH + H+ (R02777, EC 1.1.1.133). Catalysed by dTDP-4-dehydrorhamnose reductase: Cop2CBH44_12710.

Further reactions
  D-Glucose 1-phosphate <=> D-Glucose 6-phosphate (R08639, EC 5.4.2.2). Catalysed by phosphoglucomutase: Cop2CBH44_10560.
  D-Glucose 6-phosphate <=> 1D-myo-Inositol 3-phosphate (R07324, EC 5.5.1.4). Catalysed by myo-inositol-1-phosphate synthase: Cop2CBH44_13050.
  1D-myo-Inositol 3-phosphate => myo-Inositol. 1D-myo-Inositol 3-phosphate + H2O <=> myo-Inositol + Orthophosphate (R01187, EC 3.1.3.25). Catalysed by myo-inositol-1(or 4)-monophosphatase: hisN (Cop2CBH44_26000).
  D-Glucose => D-Glucose 6-phosphate. ATP + D-Glucose <=> ADP + D-Glucose 6-phosphate (R00299, EC 2.7.1.2). Catalysed by glucokinase: Cop2CBH44_19020, Cop2CBH44_27610.

Compounds on the reference map, across all species
D-Glucose; D-Glucose 6-phosphate; D-Glucose 1-phosphate; myo-Inositol; Streptomycin; dTDP-4-dehydro-beta-L-rhamnose; 2,4,6/3,5-Pentahydroxycyclohexanone; dTDP-glucose; Streptidine 6-phosphate; Streptomycin 6-phosphate; 1-Amino-1-deoxy-scyllo-inositol; Dihydrostreptomycin 6-phosphate; 1-Amino-1-deoxy-scyllo-inositol 4-phosphate; 1-Guanidino-1-deoxy-scyllo-inositol 4-phosphate; 1D-1-Guanidino-3-amino-1,3-dideoxy-scyllo-inositol; dTDP-L-rhamnose; dTDP-L-dihydrostreptose; 1D-myo-Inositol 3-phosphate; 1-Guanidino-1-deoxy-scyllo-inositol; 1D-1-Guanidino-1-deoxy-3-dehydro-scyllo-inositol; O-(1->4)-alpha-L-Dihydrostreptosyl-streptidine 6-phosphate; NDP-N-methyl-L-glucosamine; N1-Amidinostreptamine 6-phosphate; dTDP-4-oxo-6-deoxy-D-glucose

Modules complete in this genome
  dTDP-L-Rha biosynthesis, Glc-1P => dTDP-L-Rha (M00793)

Related pathways
  Polyketide sugar unit biosynthesis
